MapMan bin: Cell cycle organisation > organellar DNA replication > genome stability maintenance
Species: Trochodendron aralioides
Database: MapMan bin assignment (PLAZA 5.0)
Identifier: 13.5.8
Parent bin: Cell cycle organisation > organellar DNA replication
Child terms with annotated genes: Cell cycle organisation > organellar DNA replication > genome stability maintenance > recombinase (RecA) (5); Cell cycle organisation > organellar DNA replication > genome stability maintenance > DNA translocase (RecG) (1); Cell cycle organisation > organellar DNA replication > genome stability maintenance > RecA-activity modulator (RecX) (1); Cell cycle organisation > organellar DNA replication > genome stability maintenance > RecA-activity effector (RadA) (2); Cell cycle organisation > organellar DNA replication > genome stability maintenance > regulatory factor (MSH1) (1)

Cell cycle organisation > organellar DNA replication > genome stability maintenance > recombinase (RecA) (5):
- TAR633G2298
- TAR622G0136
- TAR629G0305
- TAR636G2762
- TAR626G1529

Cell cycle organisation > organellar DNA replication > genome stability maintenance > DNA translocase (RecG) (1):
TAR622G0787

Cell cycle organisation > organellar DNA replication > genome stability maintenance > RecA-activity modulator (RecX) (1):
- TAR629G2312

Cell cycle organisation > organellar DNA replication > genome stability maintenance > RecA-activity effector (RadA) (2):
TAR626G1659, TAR626G1508

Cell cycle organisation > organellar DNA replication > genome stability maintenance > regulatory factor (MSH1) (1):
TAR365G1143
